Organism: Aureitalea marina. Proteins placed by automatic annotation (unreviewed entries).

Sub-pathway: malonyl-CoA from acetyl-CoA
Step 1 of 1: biotin carboxylase (EC 6.3.4.14). Genes: BST85_11400 (A0A2S7KS77)
  N(6)-biotinyl-L-lysyl-[protein] + hydrogencarbonate + ATP = N(6)-carboxybiotinyl-L-lysyl-[protein] + ADP + phosphate + H(+) [RHEA:13501]
Step 1 of 1: acetyl-CoA carboxytransferase (EC 2.1.3.15). Genes: accD (BST85_01415, A0A2S7KM52), accA (BST85_02985, A0A2S7KN47)
  N(6)-carboxybiotinyl-L-lysyl-[protein] + acetyl-CoA = N(6)-biotinyl-L-lysyl-[protein] + malonyl-CoA [RHEA:54728]

Pathway: malonyl-CoA biosynthesis (lipid metabolism) in Aureitalea marina.
